Gemmobacter-aquarius (paromita98/RECONSTRUCTION-OF-GENOME-SCALE-METABOLIC-MODEL): gamma-linolenate biosynthesis II (animals)
Organism: Paragemmobacter aquarius
33 reactions.

1. Butanoate:CoA ligase (AMP-forming), EC 6.2.1.3
   ATP + CoA + Butyrate -> PPi + H+ + AMP + Butyryl-CoA  (cytosol)

2. Palmitate:CoA ligase (AMP-forming), EC 6.2.1.3
   ATP + CoA + Palmitate -> PPi + H+ + AMP + Palmitoyl-CoA  (cytosol)

3. FACOAL140(ISO), EC 6.2.1.3
   ATP + CoA + fa1 -> PPi + AMP + fa1coa  (cytosol)

4. FACOAL150(anteiso), EC 6.2.1.3
   ATP + CoA + fa4 -> PPi + AMP + fa4coa  (cytosol)

5. FACOAL150(ISO), EC 6.2.1.3
   ATP + CoA + fa3 -> PPi + AMP + fa3coa  (cytosol)

6. FACOAL160(ISO), EC 6.2.1.3
   ATP + CoA + fa6 -> PPi + AMP + fa6coa  (cytosol)

7. FACOAL170(anteiso), EC 6.2.1.3
   ATP + CoA + fa12 -> PPi + AMP + fa12coa  (cytosol)

8. FACOAL170(ISO), EC 6.2.1.3
   ATP + CoA + fa11 -> PPi + AMP + fa11coa  (cytosol)

9. acyl-coenzyme A ligase, EC 6.2.1.3
   ATP + CoA + Myristic acid -> PPi + H+ + AMP + Myristoyl-CoA  (cytosol)

10. fatty-acid-CoA ligase (decanoate transport via vectoral Co-A coupling), EC 6.2.1.3
   ATP [cytosol] + CoA [cytosol] + H+ [extracellular space] + Decanoate [extracellular space] -> PPi [cytosol] + 2 H+ [cytosol] + AMP [cytosol] + Decanoyl-CoA [cytosol]

11. fatty-acid-CoA ligase (dodecanoate transport via vectoral Co-A coupling), EC 6.2.1.3
   ATP [cytosol] + CoA [cytosol] + H+ [extracellular space] + ddca [extracellular space] -> PPi [cytosol] + 2 H+ [cytosol] + AMP [cytosol] + Lauroyl-CoA [cytosol]

12. fatty-acid-CoA ligase (tetradecanoate transport via vectoral Co-A coupling), EC 6.2.1.3
   ATP [cytosol] + CoA [cytosol] + H+ [extracellular space] + Myristic acid [extracellular space] -> PPi [cytosol] + 2 H+ [cytosol] + AMP [cytosol] + Myristoyl-CoA [cytosol]

13. fatty-acid-CoA ligase (tetradecenoate transport via vectoral Co-A coupling), EC 6.2.1.3
   ATP [cytosol] + CoA [cytosol] + H+ [extracellular space] + tetradecenoate [extracellular space] -> PPi [cytosol] + H+ [cytosol] + AMP [cytosol] + Tetradecenoyl-CoA [cytosol]

14. fatty-acid-CoA ligase (hexadecanoate transport via vectoral Co-A coupling), EC 6.2.1.3
   ATP [cytosol] + CoA [cytosol] + H+ [extracellular space] + Palmitate [extracellular space] -> PPi [cytosol] + 2 H+ [cytosol] + AMP [cytosol] + Palmitoyl-CoA [cytosol]

15. fatty-acid-CoA ligase (hexadecenoate transport via vectoral Co-A coupling), EC 6.2.1.3
   ATP [cytosol] + CoA [cytosol] + H+ [extracellular space] + hexadecenoate [extracellular space] -> PPi [cytosol] + H+ [cytosol] + AMP [cytosol] + Hexadecenoyl-CoA [cytosol]

16. fatty-acid-CoA ligase (octadecanoate transport via vectoral Co-A coupling), EC 6.2.1.3
   ATP [cytosol] + CoA [cytosol] + H+ [extracellular space] + ocdca [extracellular space] -> PPi [cytosol] + 2 H+ [cytosol] + AMP [cytosol] + strcoa [cytosol]

17. fatty-acid-CoA ligase (octadecenoate transport via vectoral Co-A coupling), EC 6.2.1.3
   ATP [cytosol] + CoA [cytosol] + H+ [extracellular space] + octadecenoate [extracellular space] -> PPi [cytosol] + H+ [cytosol] + AMP [cytosol] + Octadecenoyl-CoA [cytosol]

18. fatty-acid-CoA ligase (hexanoate transport via vectoral Co-A coupling), EC 6.2.1.3
   ATP [cytosol] + CoA [cytosol] + H+ [extracellular space] + Hexanoate [extracellular space] -> PPi [cytosol] + 2 H+ [cytosol] + AMP [cytosol] + Hexanoyl-CoA [cytosol]

19. fatty-acid-CoA ligase (octanoate transport via vectoral Co-A coupling), EC 6.2.1.3
   ATP [cytosol] + CoA [cytosol] + H+ [extracellular space] + octanoate [extracellular space] -> PPi [cytosol] + 2 H+ [cytosol] + AMP [cytosol] + Octanoyl-CoA [cytosol]

20. octanoyl-CoA ligase, EC 6.2.1.3
   ATP + CoA + octanoate -> PPi + H+ + AMP + Octanoyl-CoA  (cytosol)

21. fatty-acid--CoA ligase (octadecynoate), EC 6.2.1.3
   ATP + CoA + octadecynoate -> PPi + AMP + Octadecynoyl-CoA  (cytosol)

22. acyl-coenzyme A ligase, EC 6.2.1.3
   ATP + CoA + ocdca -> PPi + H+ + AMP + strcoa  (cytosol)

23. acyl-coenzyme A ligase, EC 6.2.1.3
   ATP + CoA + ddca -> PPi + H+ + AMP + Lauroyl-CoA  (cytosol)

24. fatty-acid--CoA ligase (decanoate), peroxisomal, EC 6.2.1.3
   ATP + CoA + Decanoate -> PPi + H+ + AMP + Decanoyl-CoA  (cytosol)

25. fatty-acid--CoA ligase (Iso-C16:1), EC 6.2.1.3
   ATP + CoA + Fatty acid (Iso-C16:1) <-> PPi + H+ + AMP + Iso-C16:1 CoA  (cytosol)

26. fatty-acid--CoA ligase (anteiso-C17:1), EC 6.2.1.3
   ATP + CoA + Fatty acid (Anteiso-C17:1) <-> PPi + H+ + AMP + Anteiso-C17:1 CoA  (cytosol)

27. fatty-acid--CoA ligase (Iso-C17:1), EC 6.2.1.3
   ATP + CoA + Fatty acid (Iso-C17:1) <-> PPi + H+ + AMP + Iso-C17:1 CoA  (cytosol)

28. fatty-acid--CoA ligase (Iso-C14:0), EC 6.2.1.3
   ATP + CoA + fa1 -> PPi + AMP + Iso-C14:0 CoA  (cytosol)

29. fatty-acid--CoA ligase (anteiso-C15:0), EC 6.2.1.3
   ATP + CoA + fa4 -> PPi + AMP + Anteiso-C15:0 CoA  (cytosol)

30. fatty-acid--CoA ligase (Iso-C15:0), EC 6.2.1.3
   ATP + CoA + fa3 -> PPi + AMP + Iso-C15:0 CoA  (cytosol)

31. fatty-acid--CoA ligase (Iso-C16:0), EC 6.2.1.3
   ATP + CoA + fa6 -> PPi + AMP + Iso-C16:0 CoA  (cytosol)

32. fatty-acid--CoA ligase (Iso-C17:0), EC 6.2.1.3
   ATP + CoA + fa11 -> PPi + AMP + Iso-C17:0 CoA  (cytosol)

33. acyl coa transferase (c18:1(c9)), EC 6.2.1.3
   ATP + CoA + Oleate -> PPi + H+ + AMP + cis-octadec-9-enoyl-coa  (cytosol)